Galactose metabolism in Solilutibacter pythonis

Class: Carbohydrate metabolism. Proteins placed by automatic annotation (unreviewed entries).

Member: UDP-glucose 4-epimerase (EC 5.1.3.2). Genes: galE (EBB59_05510, A0A3M2HUF9)
  UDP-alpha-D-glucose = UDP-alpha-D-galactose [RHEA:22168]
